N-acetylneuraminate degradation in Thermosynechococcus sichuanensis E542

Class: Amino-sugar metabolism. Proteins placed by automatic annotation (unreviewed entries).

Sub-pathway: D-fructose 6-phosphate from N-acetylneuraminate
Step 3 of 5: N-acylglucosamine-6-phosphate 2-epimerase (EC 5.1.3.9). Genes: nanE (D3A95_07690, A0A7D6EVZ0)
  an N-acyl-D-glucosamine 6-phosphate = an N-acyl-D-mannosamine 6-phosphate [RHEA:23932]
